EMBL GEMs Muricauda zhangzhouensis CGMCC 1 11028: Transport, Inner Membrane
Organism: Muricauda zhangzhouensis CGMCC 1 11028
100 reactions and 30 genes.
The model file names no subsystems; reactions are grouped by the subsystem or pathway that their identifiers have in BiGG, VMH, KEGG or MetaCyc, so a group may be only a fragment of its pathway.

reaction | equation | compartment | EC | gene rule | PMID
12DGR120tipp: 1,2 diacylglycerol transport via flipping (periplasm to cytoplasm, n-C12:0) | 1,2-Diacyl-sn-glycerol (didodecanoyl, n-C12:0) [periplasm] → 1,2-Diacyl-sn-glycerol (didodecanoyl, n-C12:0) [cytosol] | several | - | - | -
12DGR140tipp: 1,2 diacylglycerol transport via flipping (periplasm to cytoplasm, n-C14:0) | 1,2-Diacyl-sn-glycerol (ditetradecanoyl, n-C14:0) [periplasm] → 1,2-Diacyl-sn-glycerol (ditetradecanoyl, n-C14:0) [cytosol] | several | - | - | -
2AGPE120tipp: 2-Acyl-sn-glycero-3-phosphoethanolamine (n-C12:0) transporter via facilitated diffusion (periplasm) | 2-Acyl-sn-glycero-3-phosphoethanolamine (n-C12:0) [periplasm] → 2-Acyl-sn-glycero-3-phosphoethanolamine (n-C12:0) [cytosol] | several | - | - | -
2AGPE141tipp: 2-Acyl-sn-glycero-3-phosphoethanolamine (n-C14:1) transporter via facilitated diffusion (periplasm) | 2-Acyl-sn-glycero-3-phosphoethanolamine (n-C14:1) [periplasm] → 2-Acyl-sn-glycero-3-phosphoethanolamine (n-C14:1) [cytosol] | several | - | - | -
2AGPG140tipp: 2-Acyl-sn-glycero-3-phosphoglycerol (n-C14:0) transporter via facilitated diffusion (periplasm) | 2-Acyl-sn-glycero-3-phosphoglycerol (n-C14:0) [periplasm] → 2-Acyl-sn-glycero-3-phosphoglycerol (n-C14:0) [cytosol] | several | - | - | -
2AGPG141tipp: 2-Acyl-sn-glycero-3-phosphoglycerol (n-C14:1) transporter via facilitated diffusion (periplasm) | 2-Acyl-sn-glycero-3-phosphoglycerol (n-C14:1) [periplasm] → 2-Acyl-sn-glycero-3-phosphoglycerol (n-C14:1) [cytosol] | several | - | - | -
2AGPG160tipp: 2-Acyl-sn-glycero-3-phosphoglycerol (n-C16:0) transporter via facilitated diffusion (periplasm) | 2-Acyl-sn-glycero-3-phosphoglycerol (n-C16:0) [periplasm] → 2-Acyl-sn-glycero-3-phosphoglycerol (n-C16:0) [cytosol] | several | - | - | -
2AGPG180tipp: 2-Acyl-sn-glycero-3-phosphoglycerol (n-C18:0) transporter via facilitated diffusion (periplasm) | 2-Acyl-sn-glycero-3-phosphoglycerol (n-C18:0) [periplasm] → 2-Acyl-sn-glycero-3-phosphoglycerol (n-C18:0) [cytosol] | several | - | - | -
2AGPG181tipp: 2-Acyl-sn-glycero-3-phosphoglycerol (n-C18:1) transporter via facilitated diffusion (periplasm) | 2-Acyl-sn-glycero-3-phosphoglycerol (n-C18:1) [periplasm] → 2-Acyl-sn-glycero-3-phosphoglycerol (n-C18:1) [cytosol] | several | - | - | -
3MBt2pp: H+/Isovalerate symport (periplasm) | H+ [periplasm] + 3-Methylbutanoic acid [periplasm] → H+ [cytosol] + 3-Methylbutanoic acid [cytosol] | several | - | WP_090297258.1 | -
3MBt4pp: Na+/Isovalerate symport (periplasm) | Sodium [periplasm] + 3-Methylbutanoic acid [periplasm] → Sodium [cytosol] + 3-Methylbutanoic acid [cytosol] | several | - | WP_090297258.1 | -
4HOXPACt2pp: 4 hydroxyphenylacetate transport in via proton symport periplasm | H+ [periplasm] + 4-Hydroxyphenylacetate [periplasm] → H+ [cytosol] + 4-Hydroxyphenylacetate [cytosol] | several | - | WP_090291941.1 | -
5DGLCNt2rpp: 5-Dehydro-D-gluconate transport via proton symport, reversible (periplasm) | 5-Dehydro-D-gluconate [periplasm] + H+ [periplasm] ⇌ 5-Dehydro-D-gluconate [cytosol] + H+ [cytosol] | several | - | WP_090295417.1 | -
ACt2rpp: Acetate reversible transport via proton symport (periplasm) | Acetate [periplasm] + H+ [periplasm] ⇌ Acetate [cytosol] + H+ [cytosol] | several | - | WP_090297258.1 | -
ACt4pp: Na+/Acetate symport (periplasm) | Acetate [periplasm] + Sodium [periplasm] ⇌ Acetate [cytosol] + Sodium [cytosol] | several | - | WP_090297258.1 | -
ARBt3ipp: L-arabinose transport via proton antiport (periplasm) | L-Arabinose [cytosol] + H+ [periplasm] → H+ [cytosol] + L-Arabinose [periplasm] | several | - | WP_090291554.1 | -
ASO3t4pp: Arsenite transporter via sodium antiport (periplasm) | Arsenite [cytosol] + Sodium [periplasm] → Sodium [cytosol] + Arsenite [periplasm] | several | - | WP_090295729.1 | -
ASPt2pp: L-aspartate transport in via proton symport (periplasm) | L-Aspartate [periplasm] + H+ [periplasm] → L-Aspartate [cytosol] + H+ [cytosol] | several | - | WP_090296176.1 | -
BUTt2rpp: Butyrate transport via proton symport, reversible (periplasm) | Butyrate (n-C4:0) [periplasm] + H+ [periplasm] ⇌ Butyrate (n-C4:0) [cytosol] + H+ [cytosol] | several | - | WP_090297258.1 | -
BUTt4pp: Butyrate transport via sodium symport (periplasm) | Butyrate (n-C4:0) [periplasm] + Sodium [periplasm] → Butyrate (n-C4:0) [cytosol] + Sodium [cytosol] | several | - | WP_090297258.1 | -
CD2t4pp: Cadmium (Cd+2) transport out via proton antiport (periplasm) | Cadmium [cytosol] + H+ [periplasm] + Potassium [periplasm] → H+ [cytosol] + Potassium [cytosol] + Cadmium [periplasm] | several | - | (WP_036385877.1 and WP_090291603.1 and WP_090292331.1 and WP_090294896.1) or (WP_036385877.1 and WP_090291603.1 and WP_090294896.1 and WP_090298559.1) | -
CITt_kt: CITt kt | Citrate [periplasm] + H+ [periplasm] → Citrate [cytosol] + H+ [cytosol] | several | - | WP_090298426.1 | -
CO2tpp: CO2 transporter via diffusion (periplasm) | CO2 [periplasm] ⇌ CO2 [cytosol] | several | - | none (spontaneous) | -
COBALTt4pp: Cobalt transport out via proton antiporter (periplasm) | Co2+ [cytosol] + H+ [periplasm] + Potassium [periplasm] → H+ [cytosol] + Potassium [cytosol] + Co2+ [periplasm] | several | - | (WP_036385877.1 and WP_090291603.1 and WP_090292331.1 and WP_090294896.1) or (WP_036385877.1 and WP_090291603.1 and WP_090294896.1 and WP_090298559.1) | -
CYStpp: L-cysteine export via facilitated transport | L-Cysteine [cytosol] → L-Cysteine [periplasm] | several | - | WP_090296327.1 | -
DARBt3ipp: D-arabinose transport via proton antiport (periplasm) | H+ [periplasm] + D Arabinose [cytosol] → H+ [cytosol] + D Arabinose [periplasm] | several | - | WP_090291554.1 or WP_090294188.1 | -
ETOHtrpp: Ethanol reversible transport via diffusion (periplasm) | Ethanol [periplasm] ⇌ Ethanol [cytosol] | several | - | none (spontaneous) | -
FACOAL40It2pp: Fatty-acid--CoA ligase (isobutanoate transport via vectoral Co-A coupling) | ATP [cytosol] + CoA [cytosol] + H+ [periplasm] + Isobutyrate [periplasm] → AMP [cytosol] + H+ [cytosol] + Diphosphate [cytosol] + Isobutyryl-CoA [cytosol] | several | - | WP_090297043.1 | -
FACOAL40t2pp: Fatty-acid--CoA ligase (butanoate transport via vectoral Co-A coupling) | ATP [cytosol] + CoA [cytosol] + Butyrate (n-C4:0) [periplasm] + H+ [periplasm] → AMP [cytosol] + Butanoyl-CoA [cytosol] + H+ [cytosol] + Diphosphate [cytosol] | several | - | WP_090297043.1 | -
FACOAL50It2pp: Fatty-acid--CoA ligase (isovalerate transport via vectoral Co-A coupling) | ATP [cytosol] + CoA [cytosol] + H+ [periplasm] + 3-Methylbutanoic acid [periplasm] → AMP [cytosol] + H+ [cytosol] + Diphosphate [cytosol] + Isovaleryl-CoA [cytosol] | several | - | WP_090297043.1 | -
FE3Gabcpp: Iron (III) transport via ABC system (GTP) (periplasm) | GTP [cytosol] + H2O [cytosol] + Fe3+ [periplasm] → Fe3+ [cytosol] + GDP [cytosol] + H+ [cytosol] + Phosphate [cytosol] | several | - | WP_090292570.1 | -
FEENTER2tpp: Enterochelin transport2 via ABC system periplasm | ATP [cytosol] + Enterochelin [cytosol] + H2O [cytosol] → ADP [cytosol] + H+ [cytosol] + Phosphate [cytosol] + Enterochelin [periplasm] | several | - | WP_090291870.1 | -
G3PEabcpp: Sn-glycerol-3-phosphoethanolamine transport via ABC system (periplasm) | ATP [cytosol] + H2O [cytosol] + Sn-Glycero-3-phosphoethanolamine [periplasm] → ADP [cytosol] + Sn-Glycero-3-phosphoethanolamine [cytosol] + H+ [cytosol] + Phosphate [cytosol] | several | - | - | -
G3PGabcpp: Sn-glycerol-3-phosphoglycerol transport via ABC system (periplasm) | ATP [cytosol] + H2O [cytosol] + Glycerophosphoglycerol [periplasm] → ADP [cytosol] + Glycerophosphoglycerol [cytosol] + H+ [cytosol] + Phosphate [cytosol] | several | - | - | -
GLCNt2rpp: D-gluconate transport via proton symport, reversible (periplasm) | D-Gluconate [periplasm] + H+ [periplasm] ⇌ D-Gluconate [cytosol] + H+ [cytosol] | several | - | WP_090295417.1 or WP_090295577.1 | -
GLCt2pp: D-glucose transport in via proton symport (periplasm) | D-Glucose [periplasm] + H+ [periplasm] → D-Glucose [cytosol] + H+ [cytosol] | several | - | WP_090293331.1 | -
GLCURt2rpp: D-glucuronate transport via proton symport, reversible (periplasm) | D-Glucuronate [periplasm] + H+ [periplasm] ⇌ D-Glucuronate [cytosol] + H+ [cytosol] | several | - | - | -
GLUt2rpp: L-glutamate transport via proton symport, reversible (periplasm) | L-Glutamate [periplasm] + H+ [periplasm] ⇌ L-Glutamate [cytosol] + H+ [cytosol] | several | - | WP_090296176.1 | -
GLYC3Pt6pp: Glycerol-3-phosphate : phosphate antiporter (periplasm) | Phosphate [cytosol] + Glycerol 3-phosphate [periplasm] → Glycerol 3-phosphate [cytosol] + Phosphate [periplasm] | several | - | - | -
GLYCtpp: Glycerol transport via channel (periplasm) | Glycerol [cytosol] ⇌ Glycerol [periplasm] | several | - | none (spontaneous) | -
GUAtpp: Guanine transport via diffusion (periplasm) | Guanine [periplasm] ⇌ Guanine [cytosol] | several | - | - | -
H2Otpp: H2O transport via diffusion (periplasm) | H2O [periplasm] ⇌ H2O [cytosol] | several | - | none (spontaneous) | -
H2tpp: Hydrogen transport diffusion (periplasm) | H2 [periplasm] ⇌ H2 [cytosol] | several | - | none (spontaneous) | -
HYXNtpp: Hypoxanthine transport (periplasm) | Hypoxanthine [periplasm] ⇌ Hypoxanthine [cytosol] | several | - | - | -
ICITt_kt: ICITt kt | H+ [periplasm] + Isocitrate [periplasm] ⇌ H+ [cytosol] + Isocitrate [cytosol] | several | - | WP_090298426.1 | -
IDONt2rpp: L-idonate transport via proton symport, reversible (periplasm) | H+ [periplasm] + L-Idonate [periplasm] ⇌ H+ [cytosol] + L-Idonate [cytosol] | several | 3.6.3 | WP_090295417.1 | -
ILEt2rpp: L-isoleucine reversible transport via proton symport (periplasm) | H+ [periplasm] + L-Isoleucine [periplasm] ⇌ H+ [cytosol] + L-Isoleucine [cytosol] | several | - | - | -
INOSTt4pp: Na+/myo-inositol symporter (periplasm) | Myo-Inositol [periplasm] + Sodium [periplasm] → Myo-Inositol [cytosol] + Sodium [cytosol] | several | - | WP_090292844.1 | -
K2L4Aabcpp: KDO(2)-lipid IV A transport via ABC system (periplasm) | ATP [cytosol] + H2O [cytosol] + KDO(2)-lipid IV(A) [cytosol] → ADP [cytosol] + H+ [cytosol] + Phosphate [cytosol] + KDO(2)-lipid IV(A) [periplasm] | several | - | WP_090294022.1 or WP_090295151.1 | -
LCTSt3ipp: Lactose transport via proton aniport (periplasm) | Lactose [cytosol] + H+ [periplasm] → H+ [cytosol] + Lactose [periplasm] | several | - | WP_090291554.1 | -
LEUt2rpp: L-leucine reversible transport via proton symport (periplasm) | H+ [periplasm] + L-Leucine [periplasm] ⇌ H+ [cytosol] + L-Leucine [cytosol] | several | - | - | -
LYSt3pp: L-lysine transport out via proton antiport (cytoplasm to periplasm) | L-Lysine [cytosol] + H+ [periplasm] → H+ [cytosol] + L-Lysine [periplasm] | several | - | WP_090294361.1 | -
MALTHXabcpp: Maltohexaose transport via ABC system (periplasm) | ATP [cytosol] + H2O [cytosol] + Maltohexaose [periplasm] → ADP [cytosol] + H+ [cytosol] + Maltohexaose [cytosol] + Phosphate [cytosol] | several | - | - | -
MEOHtrpp: Methanol reversible transport via diffusion (periplasm) | Methanol [periplasm] ⇌ Methanol [cytosol] | several | - | none (spontaneous) | -
NI2t4pp: Nickel transport out via antiport (periplasm) | Nickel [cytosol] + H+ [periplasm] + Potassium [periplasm] → H+ [cytosol] + Potassium [cytosol] + Nickel [periplasm] | several | - | (WP_036385877.1 and WP_090291603.1 and WP_090292331.1 and WP_090294896.1) or (WP_036385877.1 and WP_090291603.1 and WP_090294896.1 and WP_090298559.1) | -
OXFOt4pp: Oxalate:Formate antiporter (periplasm) | Formate [cytosol] + Oxalate [periplasm] ⇌ Oxalate [cytosol] + Formate [periplasm] | several | - | - | -
PA120abcpp: Phosphatidate transport via ABC system (n-C12:0, periplasm) | ATP [cytosol] + H2O [cytosol] + 1,2-didodecanoyl-sn-glycerol 3-phosphate [cytosol] → ADP [cytosol] + H+ [cytosol] + Phosphate [cytosol] + 1,2-didodecanoyl-sn-glycerol 3-phosphate [periplasm] | several | - | WP_090294022.1 or WP_090295151.1 | -
PA140abcpp: Phosphatidate transport via ABC system (n-C14:0, periplasm) | ATP [cytosol] + H2O [cytosol] + 1,2-ditetradecanoyl-sn-glycerol 3-phosphate [cytosol] → ADP [cytosol] + H+ [cytosol] + Phosphate [cytosol] + 1,2-ditetradecanoyl-sn-glycerol 3-phosphate [periplasm] | several | - | WP_090294022.1 or WP_090295151.1 | -
PA141abcpp: Phosphatidate transport via ABC system (n-C14:1, periplasm) | ATP [cytosol] + H2O [cytosol] + 1,2-ditetradec-7-enoyl-sn-glycerol 3-phosphate [cytosol] → ADP [cytosol] + H+ [cytosol] + Phosphate [cytosol] + 1,2-ditetradec-7-enoyl-sn-glycerol 3-phosphate [periplasm] | several | - | WP_090294022.1 or WP_090295151.1 | -
PA160abcpp: Phosphatidate transport via ABC system (n-C16:0, periplasm) | ATP [cytosol] + H2O [cytosol] + 1,2-dihexadecanoyl-sn-glycerol 3-phosphate [cytosol] → ADP [cytosol] + H+ [cytosol] + Phosphate [cytosol] + 1,2-dihexadecanoyl-sn-glycerol 3-phosphate [periplasm] | several | - | WP_090294022.1 or WP_090295151.1 | -
PA161abcpp: Phosphatidate transport via ABC system (n-C16:1, periplasm) | ATP [cytosol] + H2O [cytosol] + 1,2-dihexadec-9-enoyl-sn-glycerol 3-phosphate [cytosol] → ADP [cytosol] + H+ [cytosol] + Phosphate [cytosol] + 1,2-dihexadec-9-enoyl-sn-glycerol 3-phosphate [periplasm] | several | - | WP_090294022.1 or WP_090295151.1 | -
PA180abcpp: Phosphatidate transport via ABC system (n-C18:0, periplasm) | ATP [cytosol] + H2O [cytosol] + 1,2-dioctadecanoyl-sn-glycerol 3-phosphate [cytosol] → ADP [cytosol] + H+ [cytosol] + Phosphate [cytosol] + 1,2-dioctadecanoyl-sn-glycerol 3-phosphate [periplasm] | several | - | WP_090294022.1 or WP_090295151.1 | -
PA181abcpp: Phosphatidate transport via ABC system (n-C18:1, periplasm) | ATP [cytosol] + H2O [cytosol] + 1,2-dioctadec-11-enoyl-sn-glycerol 3-phosphate [cytosol] → ADP [cytosol] + H+ [cytosol] + Phosphate [cytosol] + 1,2-dioctadec-11-enoyl-sn-glycerol 3-phosphate [periplasm] | several | - | WP_090294022.1 or WP_090295151.1 | -
PE120abcpp: Phosphatidylethanolamine transport via ABC system (n-C12:0, periplasm) | ATP [cytosol] + H2O [cytosol] + Phosphatidylethanolamine (didodecanoyl, n-C12:0) [cytosol] → ADP [cytosol] + H+ [cytosol] + Phosphate [cytosol] + Phosphatidylethanolamine (didodecanoyl, n-C12:0) [periplasm] | several | - | WP_090291804.1 or WP_090294022.1 or WP_090295151.1 | -
PE140abcpp: Phosphatidylethanolamine transport via ABC system (n-C14:0, periplasm) | ATP [cytosol] + H2O [cytosol] + Phosphatidylethanolamine (ditetradecanoyl, n-C14:0) [cytosol] → ADP [cytosol] + H+ [cytosol] + Phosphate [cytosol] + Phosphatidylethanolamine (ditetradecanoyl, n-C14:0) [periplasm] | several | - | WP_090294022.1 or WP_090295151.1 | -
PE141abcpp: Phosphatidylethanolamine transport via ABC system (n-C14:1, periplasm) | ATP [cytosol] + H2O [cytosol] + Phosphatidylethanolamine (ditetradec-7-enoyl, n-C14:1) [cytosol] → ADP [cytosol] + H+ [cytosol] + Phosphate [cytosol] + Phosphatidylethanolamine (ditetradec-7-enoyl, n-C14:1) [periplasm] | several | - | WP_090294022.1 or WP_090295151.1 | -
PE160abcpp: Phosphatidylethanolamine transport via ABC system (n-C16:0, periplasm) | ATP [cytosol] + H2O [cytosol] + Phosphatidylethanolamine (dihexadecanoyl, n-C16:0) [cytosol] → ADP [cytosol] + H+ [cytosol] + Phosphate [cytosol] + Phosphatidylethanolamine (dihexadecanoyl, n-C16:0) [periplasm] | several | - | WP_090291804.1 or WP_090294022.1 or WP_090295151.1 | -
PE161abcpp: Phosphatidylethanolamine transport via ABC system (n-C16:1, periplasm) | ATP [cytosol] + H2O [cytosol] + Phosphatidylethanolamine (dihexadec-9enoyl, n-C16:1) [cytosol] → ADP [cytosol] + H+ [cytosol] + Phosphate [cytosol] + Phosphatidylethanolamine (dihexadec-9enoyl, n-C16:1) [periplasm] | several | - | WP_090291804.1 or WP_090294022.1 or WP_090295151.1 | -
PE180abcpp: Phosphatidylethanolamine transport via ABC system (n-C18:0, periplasm) | ATP [cytosol] + H2O [cytosol] + Phosphatidylethanolamine (dioctadecanoyl, n-C18:0) [cytosol] → ADP [cytosol] + H+ [cytosol] + Phosphate [cytosol] + Phosphatidylethanolamine (dioctadecanoyl, n-C18:0) [periplasm] | several | - | WP_090291804.1 or WP_090294022.1 or WP_090295151.1 | -
PE181abcpp: Phosphatidylethanolamine transport via ABC system (n-C18:1, periplasm) | ATP [cytosol] + H2O [cytosol] + Phosphatidylethanolamine (dioctadec-11-enoyl, n-C18:1) [cytosol] → ADP [cytosol] + H+ [cytosol] + Phosphate [cytosol] + Phosphatidylethanolamine (dioctadec-11-enoyl, n-C18:1) [periplasm] | several | - | WP_090291804.1 or WP_090294022.1 or WP_090295151.1 | -
PG120abcpp: Phosphatidylglycerol transport via ABC system (n-C12:0, periplasm) | ATP [cytosol] + H2O [cytosol] + Phosphatidylglycerol (didodecanoyl, n-C12:0) [cytosol] → ADP [cytosol] + H+ [cytosol] + Phosphate [cytosol] + Phosphatidylglycerol (didodecanoyl, n-C12:0) [periplasm] | several | - | WP_090294022.1 or WP_090295151.1 | -
PG140abcpp: Phosphatidylglycerol transport via ABC system (n-C14:0, periplasm) | ATP [cytosol] + H2O [cytosol] + Phosphatidylglycerol (ditetradecanoyl, n-C14:0) [cytosol] → ADP [cytosol] + H+ [cytosol] + Phosphate [cytosol] + Phosphatidylglycerol (ditetradecanoyl, n-C14:0) [periplasm] | several | - | WP_090294022.1 or WP_090295151.1 | -
PG141abcpp: Phosphatidylglycerol transport via ABC system (n-C14:1, periplasm) | ATP [cytosol] + H2O [cytosol] + Phosphatidylglycerol (ditetradec-7-enoyl, n-C14:1) [cytosol] → ADP [cytosol] + H+ [cytosol] + Phosphate [cytosol] + Phosphatidylglycerol (ditetradec-7-enoyl, n-C14:1) [periplasm] | several | - | WP_090294022.1 or WP_090295151.1 | -
PG160abcpp: Phosphatidylglycerol transport via ABC system (n-C16:0, periplasm) | ATP [cytosol] + H2O [cytosol] + Phosphatidylglycerol (dihexadecanoyl, n-C16:0) [cytosol] → ADP [cytosol] + H+ [cytosol] + Phosphate [cytosol] + Phosphatidylglycerol (dihexadecanoyl, n-C16:0) [periplasm] | several | - | WP_090294022.1 or WP_090295151.1 | -
PG161abcpp: Phosphatidylglycerol transport via ABC system (n-C16:1, periplasm) | ATP [cytosol] + H2O [cytosol] + Phosphatidylglycerol (dihexadec-9-enoyl, n-C16:1) [cytosol] → ADP [cytosol] + H+ [cytosol] + Phosphate [cytosol] + Phosphatidylglycerol (dihexadec-9-enoyl, n-C16:1) [periplasm] | several | - | WP_090294022.1 or WP_090295151.1 | -
PG180abcpp: Phosphatidylglycerol transport via ABC system (n-C18:0, periplasm) | ATP [cytosol] + H2O [cytosol] + Phosphatidylglycerol (dioctadecanoyl, n-C18:0) [cytosol] → ADP [cytosol] + H+ [cytosol] + Phosphate [cytosol] + Phosphatidylglycerol (dioctadecanoyl, n-C18:0) [periplasm] | several | - | WP_090294022.1 or WP_090295151.1 | -
PG181abcpp: Phosphatidylglycerol transport via ABC system (n-C18:1, periplasm) | ATP [cytosol] + H2O [cytosol] + Phosphatidylglycerol (dioctadec-11-enoyl, n-C18:1) [cytosol] → ADP [cytosol] + H+ [cytosol] + Phosphate [cytosol] + Phosphatidylglycerol (dioctadec-11-enoyl, n-C18:1) [periplasm] | several | - | WP_090294022.1 or WP_090295151.1 | -
PPA_1pp: Inorganic diphosphatase (one proton translocation) (periplasm) | H2O [cytosol] + Diphosphate [cytosol] → 2 Phosphate [cytosol] + H+ [periplasm] | several | 3.6.1.1 | WP_090293497.1 | -
PPALtpp: Propanal transport via channel (periplasm) | Propanal [cytosol] ⇌ Propanal [periplasm] | several | - | - | -
PPAt2pp: H+/Propionate symporter (periplasm) | H+ [periplasm] + Propionate (n-C3:0) [periplasm] → H+ [cytosol] + Propionate (n-C3:0) [cytosol] | several | - | WP_090297258.1 | -
PPAt4pp: Na+/Propionate symporter (periplasm) | Sodium [periplasm] + Propionate (n-C3:0) [periplasm] → Sodium [cytosol] + Propionate (n-C3:0) [cytosol] | several | - | WP_090297258.1 or WP_090299581.1 | -
PROt2rpp: L-proline reversible transport via proton symport (periplasm) | H+ [periplasm] + L-Proline [periplasm] ⇌ H+ [cytosol] + L-Proline [cytosol] | several | - | - | -
PROt4pp: Na+/Proline-L symporter (periplasm) | Sodium [periplasm] + L-Proline [periplasm] → Sodium [cytosol] + L-Proline [cytosol] | several | - | WP_090299581.1 | -
PYRt2rpp: Pyruvate reversible transport via proton symport (periplasm) | H+ [periplasm] + Pyruvate [periplasm] ⇌ H+ [cytosol] + Pyruvate [cytosol] | several | - | WP_090297258.1 | -
PYRt4pp: Pyruvate transport via sodium symport | Sodium [periplasm] + Pyruvate [periplasm] → Sodium [cytosol] + Pyruvate [cytosol] | several | - | WP_090297258.1 | -
SALCHS4abcpp: Salmochelin S4 transport via ABC system periplasm | ATP [cytosol] + H2O [cytosol] + Salmochelin-S4 [cytosol] → ADP [cytosol] + H+ [cytosol] + Phosphate [cytosol] + Salmochelin-S4 [periplasm] | several | - | WP_090291870.1 | -
SALCHSXtpp: Salmochelin SX facilitated transport periplasm | Salmochelin-SX [periplasm] ⇌ Salmochelin-SX [cytosol] | several | - | - | -
TARTRDtpp: D Tartrate facilitated transport periplasm | D-tartrate [periplasm] ⇌ D-tartrate [cytosol] | several | - | - | -
TAURabcpp: Taurine transport via ABC system (periplasm) | ATP [cytosol] + H2O [cytosol] + Taurine [periplasm] → ADP [cytosol] + H+ [cytosol] + Phosphate [cytosol] + Taurine [cytosol] | several | 3.6.3.36 | - | -
TOLtpp: Toluene transport via diffusion | Toluene [periplasm] ⇌ Toluene [cytosol] | several | - | - | -
VALt2rpp: L-valine reversible transport via proton symport (periplasm) | H+ [periplasm] + L-Valine [periplasm] ⇌ H+ [cytosol] + L-Valine [cytosol] | several | - | - | -
XYLt2pp: D-xylose transport in via proton symport (periplasm) | H+ [periplasm] + D-Xylose [periplasm] → H+ [cytosol] + D-Xylose [cytosol] | several | - | WP_090293331.1 | -
XYLUt2pp: L-xylulose transport in via proton symport (periplasm) | H+ [periplasm] + L-Xylulose [periplasm] → H+ [cytosol] + L-Xylulose [cytosol] | several | - | - | -
ZN2t4pp: Zinc transport out via antiport (periplasm) | Zinc [cytosol] + H+ [periplasm] + Potassium [periplasm] → H+ [cytosol] + Potassium [cytosol] + Zinc [periplasm] | several | - | (WP_036385877.1 and WP_090291603.1 and WP_090292331.1 and WP_090294896.1) or (WP_036385877.1 and WP_090291603.1 and WP_090294896.1 and WP_090298559.1) | -
ASO4rt2rpp: Arsenate reversible transport via symport (periplasm) | H+ [periplasm] + Arsenate [periplasm] ⇌ Arsenate [cytosol] + H+ [cytosol] | several | - | - | -
ASO4t4pp: Arsenate transporter via sodium antiport (periplasm) | Arsenate [cytosol] + Sodium [periplasm] → Sodium [cytosol] + Arsenate [periplasm] | several | - | WP_090295729.1 | -
FE2Gabcpp: Iron (II) transport via ABC system (GTP) (periplasm) | GTP [cytosol] + H2O [cytosol] + Fe2+ [periplasm] → Fe2+ [cytosol] + GDP [cytosol] + H+ [cytosol] + Phosphate [cytosol] | several | - | WP_090292570.1 | -
FE2t4pp: Iron(II) transport out via antiport (periplasm) | Fe2+ [cytosol] + H+ [periplasm] + Potassium [periplasm] → H+ [cytosol] + Potassium [cytosol] + Fe2+ [periplasm] | several | - | (WP_036385877.1 and WP_090291603.1 and WP_090292331.1 and WP_090294896.1) or (WP_036385877.1 and WP_090291603.1 and WP_090294896.1 and WP_090298559.1) | -
INDOLEt2pp: Indole transport via proton symport, irreversible (periplasm) | H+ [cytosol] + Indole [cytosol] → H+ [periplasm] + Indole [periplasm] | several | - | WP_090292143.1 or WP_090295242.1 or (WP_090292143.1 and WP_090292146.1) or (WP_090292143.1 and WP_090292146.1 and WP_090298487.1) | -
INDOLEt2rpp: Indole transport via proton symport, reversible (periplasm) | H+ [periplasm] + Indole [periplasm] ⇌ H+ [cytosol] + Indole [cytosol] | several | - | - | -

Genes: WP_090297258.1, WP_090291941.1, WP_090295417.1, WP_090291554.1, WP_090295729.1, WP_090296176.1, WP_036385877.1, WP_090291603.1, WP_090292331.1, WP_090294896.1, WP_090298559.1, WP_090298426.1, WP_090296327.1, WP_090294188.1, WP_090297043.1, WP_090292570.1, WP_090291870.1, WP_090295577.1, WP_090293331.1, WP_090292143.1, WP_090295242.1, WP_090292146.1, WP_090298487.1, WP_090292844.1, WP_090294022.1, WP_090295151.1, WP_090294361.1, WP_090291804.1, WP_090293497.1, WP_090299581.1